Pathway: RNA polymerase - Abiotrophia defectiva
KEGG pathway adc03020
Organism: Abiotrophia defectiva (Prokaryotes > Bacteria > Bacilli > Abiotrophia)
Genes are placed on KEGG's reference pathway by orthology. The organism may not use every step.
Only part of this genome's gene assignments is listed here.
Class: Genetic Information Processing > Transcription

Genes:
FOC79_03380: DNA-directed RNA polymerase subunit alpha [K03040; EC 2.7.7.6]
rpoB (FOC79_04420): DNA-directed RNA polymerase subunit beta [K03043; EC 2.7.7.6]
rpoC (FOC79_04425): DNA-directed RNA polymerase subunit beta' [K03046; EC 2.7.7.6]
FOC79_08995: hypothetical protein [K03047; EC 2.7.7.6]
rpoE (FOC79_04315): DNA-directed RNA polymerase subunit delta [K03048]
FOC79_00380: DNA-directed RNA polymerase subunit omega [K03060; EC 2.7.7.6]
